Tetrahydrofolate interconversion in Pseudoprevotella muciniphila

Class: One-carbon metabolism. Proteins placed by automatic annotation (unreviewed entries).

Member: glycine hydroxymethyltransferase (EC 2.1.2.1). Genes: glyA (C7Y71_010835, A0A5P8E8Y2)
  (6R)-5,10-methylene-5,6,7,8-tetrahydrofolate + glycine + H2O = (6S)-5,6,7,8-tetrahydrofolate + L-serine [RHEA:15481]
Member: methylenetetrahydrofolate reductase (NADH) (EC 1.5.1.54); methylenetetrahydrofolate reductase [NAD(P)H] (EC 1.5.1.20). Genes: metF (C7Y71_005890, A0A5P8E6H2)
  (6S)-5-methyl-5,6,7,8-tetrahydrofolate + NAD(+) = (6R)-5,10-methylene-5,6,7,8-tetrahydrofolate + NADH + H(+) [RHEA:19821]
Member: methenyltetrahydrofolate cyclohydrolase (EC 3.5.4.9); methylenetetrahydrofolate dehydrogenase (NADP(+)) (EC 1.5.1.5). Genes: folD (C7Y71_002910, A0A5P8E4X2)
  (6R)-5,10-methenyltetrahydrofolate + H2O = (6R)-10-formyltetrahydrofolate + H(+) [RHEA:23700]
  (6R)-5,10-methylene-5,6,7,8-tetrahydrofolate + NADP(+) = (6R)-5,10-methenyltetrahydrofolate + NADPH [RHEA:22812]
